RNA degradation - Candidatus Blochmanniella vafra
KEGG pathway bva03018
Organism: Candidatus Blochmanniella vafra (Prokaryotes > Bacteria > Enterobacteria > Blochmanniella)
The steps and any description are KEGG's general ones. This genome's genes are matched to them by orthology.
Class: Genetic Information Processing > Folding, sorting and degradation

## Genes
  rppH (BVAF_267): RNA pyrophosphohydrolase [K08311; EC 3.6.1.-]
  rne (BVAF_412): ribonuclease E [K08300; EC 3.1.26.12]
  eno (BVAF_158): enolase [K01689; EC 4.2.1.11]
  pnp (BVAF_109): polyribonucleotide nucleotidyltransferase [K00962; EC 2.7.7.8]
  deaD (BVAF_110): cold-shock DEAD box protein A [K05592; EC 5.6.2.7]
  rho (BVAF_588): transcription termination factor Rho [K03628]
  pfkA (BVAF_605): 6-phosphofructokinase [K00850; EC 2.7.1.11]
  dnaK (BVAF_115): chaperone protein DnaK [K04043]
  groEL (BVAF_071): 60 kDa chaperonin GroEL [K04077; EC 5.6.1.7]
